Organism: Hoyosella subflava DQS3-9A1. Proteins placed by automatic annotation (unreviewed entries).

Member: diacylglycerol O-acyltransferase (EC 2.3.1.20). Genes: AS9A_3785 (F6EFV9), AS9A_0241 (F6EFZ9), AS9A_2689 (F6EHF7), AS9A_0458 (F6EHW7), AS9A_0459 (F6EHW8), AS9A_2726 (F6EI66), AS9A_2921 (F6EK10), AS9A_4174 (F6EK67), AS9A_2950 (F6EKR7), AS9A_0787 (F6ELE7), AS9A_0903 (F6EN38), atfA2 (AS9A_2213, F6EQH7), AS9A_1100 (F6EQU1), AS9A_2228 (F6EQZ0), AS9A_2262 (F6ER22), AS9A_2342 (F6ERX4), AS9A_2381 (F6ES13)
  an acyl-CoA + a 1,2-diacyl-sn-glycerol = a triacyl-sn-glycerol + CoA [RHEA:10868]

Pathway: triacylglycerol biosynthesis (glycerolipid metabolism) in Hoyosella subflava DQS3-9A1.
